Organism: Peribacillus saganii. Proteins placed by automatic annotation (unreviewed entries).

Sub-pathway: N(2)-acetyl-L-ornithine from L-glutamate
Step 1 of 4: amino-acid N-acetyltransferase (EC 2.3.1.1); glutamate N-acetyltransferase (EC 2.3.1.35). Genes: argJ (D0469_13210, A0A372LNX7)
  L-glutamate + acetyl-CoA = N-acetyl-L-glutamate + CoA + H(+) [RHEA:24292]
  N(2)-acetyl-L-ornithine + L-glutamate = N-acetyl-L-glutamate + L-ornithine [RHEA:15349]
Step 2 of 4: acetylglutamate kinase (EC 2.7.2.8). Genes: argB (D0469_13205, A0A372LLW0)
  N-acetyl-L-glutamate + ATP = N-acetyl-L-glutamyl 5-phosphate + ADP [RHEA:14629]
Step 3 of 4: N-acetyl-gamma-glutamyl-phosphate reductase (EC 1.2.1.38). Genes: argC (D0469_13215, A0A372LLW3)
  N-acetyl-L-glutamate 5-semialdehyde + phosphate + NADP(+) = N-acetyl-L-glutamyl 5-phosphate + NADPH + H(+) [RHEA:21588]
Step 4 of 4: acetylornithine transaminase (EC 2.6.1.11). Genes: argD (D0469_13200, A0A372LN52)
  N(2)-acetyl-L-ornithine + 2-oxoglutarate = N-acetyl-L-glutamate 5-semialdehyde + L-glutamate [RHEA:18049]

Sub-pathway: carbamoyl phosphate from bicarbonate
Step 1 of 1: carbamoyl-phosphate synthase (glutamine-hydrolyzing) (EC 6.3.5.5). Genes: carA (D0469_19835, A0A372LBG2), carA (D0469_13195, A0A372LLV9)
  hydrogencarbonate + L-glutamine + 2 ATP + H2O = carbamoyl phosphate + L-glutamate + 2 ADP + phosphate + 2 H(+) [RHEA:18633]
  L-glutamine + H2O = L-glutamate + NH4(+) [RHEA:15889]
Step 1 of 1: carbamoyl-phosphate synthase (glutamine-hydrolyzing) (EC 6.3.5.5); carbamoyl-phosphate synthase (ammonia) (EC 6.3.4.16). Genes: carB (D0469_19840, A0A372LCC9), carB (D0469_13190, A0A372LN03)
  hydrogencarbonate + L-glutamine + 2 ATP + H2O = carbamoyl phosphate + L-glutamate + 2 ADP + phosphate + 2 H(+) [RHEA:18633]
  hydrogencarbonate + NH4(+) + 2 ATP = carbamoyl phosphate + 2 ADP + phosphate + 2 H(+) [RHEA:18029]

Sub-pathway: L-arginine from L-ornithine and carbamoyl phosphate
Step 2 of 3: argininosuccinate synthase (EC 6.3.4.5). Genes: argG (D0469_05425, A0A372LRE0)
  L-citrulline + L-aspartate + ATP = 2-(N(omega)-L-arginino)succinate + AMP + diphosphate + H(+) [RHEA:10932]
Step 3 of 3: argininosuccinate lyase (EC 4.3.2.1). Genes: argH (D0469_05420, A0A372LSH0)
  2-(N(omega)-L-arginino)succinate = fumarate + L-arginine [RHEA:24020]

Not placed at a step:
Other members. Genes: argR (D0469_08825, A0A372LPS8)

Pathway: L-arginine biosynthesis (amino-acid biosynthesis) in Peribacillus saganii.
